Organism: Mus musculus (translated from human by orthology)
Evidence: text mining, prediction, high-throughput screens or automatic expansion of pathway diagrams; not curated as such by hand

Text-mined or predicted regulation:
- Pten (Phosphatidylinositol 3,4,5-trisphosphate 3-phosphatase and dual-specificity protein phosphatase PTEN) acts on [this gene product] [REACH; PMID 27005940]
- Src (Proto-oncogene tyrosine-protein kinase Src) acts on [this gene product] [NetworKIN; PMID 17570479]
- Signalling regulators without a cited paper, each acts on [this gene product]: Prkdc [REACH]
- Rara (Retinoic acid receptor alpha) induces transcription of [this gene product] [GEREDB; PMID 1705423, 7890733]
- Transcription factors without a cited paper, each regulates transcription of [this gene product]: Adnp, Arid3a, Atf1, Atf7, Elf1, Elf3, Ets1, Etv4, Gm28047, Grhl2, Hnf1b, Hsf1, Ikzf1, Irf1, Jund, Klf4, Klf6, Maz, Meis2, Nfe2l2, Nfic, Nr1h2, Nr2f2, Nr2f6, Nr3c1, Pax6, Pbx2, Pknox1, Rfx5, Rxra, Smad3, Sox6, Sox9, Tcf12, Tcf7l2, Tfap4, Vdr, Zeb1, Zeb2, Zfp110, Zfp273, Zfp369, Zfp457, Zfp58, Zfp595, Zfp708, Zfp738, Zfp85, Zhx1, Zkscan1, Znf728 [ReMap, DoRothEA confidence D]; Cebpa [HOCOMOCO, PAZAR, ReMap, DoRothEA confidence B]; Cebpd [HOCOMOCO, ReMap, DoRothEA confidence C]; Ctcf, Gata2 [ENCODE-proximal, PAZAR, DoRothEA confidence D]; E2f1, Egr1, Esr1, Fos, Foxa1, Gata3, Hnf4a, Mitf, Spi1, Tfap2c [PAZAR, DoRothEA confidence D]; Epas1, Fosl2, Tead4 [ARACNe-GTEx, ReMap, DoRothEA confidence C]; Esrra [JASPAR, ReMap, DoRothEA confidence C]; Rad21, Smc3, Tal1 [ENCODE-proximal]; Stat1 [PAZAR, ReMap, DoRothEA confidence B]
- Phosphorylation at Ser215 by Pten [REACH; PMID 27005940]
- Phosphorylation at Ser216 by Pten [REACH; PMID 27005940]
- Phosphorylation at Tyr369 by Src [KEA; PMID 17570479]

Target: Tgm2
Identifier: P21981
Protein name: Protein-glutamine gamma-glutamyltransferase 2